# alpha-Linolenic acid metabolism - Camponotus floridanus (Florida carpenter ant)
KEGG pathway cfo00592
Organism: Camponotus floridanus (Florida carpenter ant) (Eukaryotes > Animals > Insects > Hymenoptera)
Projected from a reference pathway through KEGG orthologs, so not all of it need apply to this organism.
Class: Metabolism > Lipid metabolism

Reactions:
- OPC8-CoA => trans-2-Enoyl-OPC8-CoA. OPC8-CoA + FAD <=> trans-2-Enoyl-OPC8-CoA + FADH2 (R07888, EC 1.3.3.6). Catalysed by acyl-CoA oxidase: 105249948, 105256662, 105259108.
- OPC6-CoA => trans-2-Enoyl-OPC6-CoA. OPC6-CoA + FAD <=> trans-2-Enoyl-OPC6-CoA + FADH2 (R07892, EC 1.3.3.6). Catalysed by acyl-CoA oxidase: 105249948, 105256662, 105259108.
- OPC4-CoA => trans-2-Enoyl-OPC4-CoA. OPC4-CoA + FAD <=> trans-2-Enoyl-OPC4-CoA + FADH2 (R07896, EC 1.3.3.6). Catalysed by acyl-CoA oxidase: 105249948, 105256662, 105259108.
- Phosphatidylcholine => (9Z,12Z,15Z)-Octadecatrienoic acid. Phosphatidylcholine + H2O <=> 1-Acyl-sn-glycero-3-phosphocholine + (9Z,12Z,15Z)-Octadecatrienoic acid (R07859, EC 3.1.1.4). Catalysed by secretory phospholipase A2: 105251324, 105253180, 105255245, 105255669, 105256285, 105256610, Pla2 (105257142), GXIVsPLA2 (105259204); phospholipase B1, membrane-associated: 105252117.
